Arginine and proline metabolism - Salpingoeca rosetta
KEGG pathway sre00330
Organism: Salpingoeca rosetta (Eukaryotes > Protists > other Opisthokonta > Choanoflagellates)
Projected from a reference pathway through KEGG orthologs, so not all of it need apply to this organism.
Class: Metabolism > Amino acid metabolism

[Proline metabolism (module M00972, complete in this genome)]
(1) L-Ornithine <=> L-Glutamate 5-semialdehyde. L-Ornithine + 2-Oxoglutarate <=> L-Glutamate 5-semialdehyde + L-Glutamate (R00667, EC 2.6.1.13). Catalysed by ornithine--oxo-acid transaminase: PTSG_12279.
(2) L-Glutamate 5-semialdehyde <=> (S)-1-Pyrroline-5-carboxylate. L-Glutamate 5-semialdehyde <=> (S)-1-Pyrroline-5-carboxylate + H2O (R03314). Non-enzymatic.
(3) (S)-1-Pyrroline-5-carboxylate <=> L-Proline. L-Proline + NAD+ <=> (S)-1-Pyrroline-5-carboxylate + NADH + H+ (R01248, EC 1.5.1.2). Catalysed by pyrroline-5-carboxylate reductase: PTSG_06218, PTSG_06546, PTSG_11901. Alternatively: L-Proline + NADP+ <=> (S)-1-Pyrroline-5-carboxylate + NADPH + H+ (R01251, EC 1.5.1.2). Catalysed by pyrroline-5-carboxylate reductase: PTSG_06218, PTSG_06546, PTSG_11901.
(4) L-Proline => (S)-1-Pyrroline-5-carboxylate. L-Proline + Quinone <=> (S)-1-Pyrroline-5-carboxylate + Hydroquinone (R01253, EC 1.5.5.2). Catalysed by proline dehydrogenase: PTSG_10448.

[Proline biosynthesis, glutamate => proline (module M00015, complete in this genome)]
(1) L-Glutamate => L-Glutamyl 5-phosphate. ATP + L-Glutamate <=> ADP + L-Glutamyl 5-phosphate (R00239, EC 2.7.2.11). Catalysed by delta-1-pyrroline-5-carboxylate synthetase: PTSG_08123.
(2) L-Glutamyl 5-phosphate => L-Glutamate 5-semialdehyde. L-Glutamate 5-semialdehyde + Orthophosphate + NADP+ <=> L-Glutamyl 5-phosphate + NADPH + H+ (R03313, EC 1.2.1.41). Catalysed by delta-1-pyrroline-5-carboxylate synthetase: PTSG_08123.
(3) L-Glutamate 5-semialdehyde <=> (S)-1-Pyrroline-5-carboxylate. L-Glutamate 5-semialdehyde <=> (S)-1-Pyrroline-5-carboxylate + H2O (R03314). Non-enzymatic.
(4) (S)-1-Pyrroline-5-carboxylate <=> L-Proline. Reaction R01251 (PTSG_06218, PTSG_06546, PTSG_11901), as in step 3 of module M00972.

[Polyamine biosynthesis, arginine => ornithine => putrescine (module M00134, complete in this genome)]
(1) L-Arginine => L-Ornithine. L-Arginine + H2O <=> L-Ornithine + Urea (R00551, EC 3.5.3.1). Catalysed by arginase: PTSG_06071.
(2) L-Ornithine => Putrescine. L-Ornithine <=> Putrescine + CO2 (R00670, EC 4.1.1.17). Catalysed by ornithine decarboxylase: PTSG_02790, PTSG_11319, PTSG_11367.

[Polyamine biosynthesis, arginine => agmatine => putrescine => spermidine (module M00133, partly present)]
(1) L-Arginine => Agmatine. Reaction R00566. No gene is listed for this step.
(2) Agmatine => Putrescine. Reaction R01157. No gene is listed for this step.
(3) New starting compound: S-Adenosyl-L-methionine => S-Adenosylmethioninamine. S-Adenosyl-L-methionine + H+ <=> S-Adenosylmethioninamine + CO2 (R00178, EC 4.1.1.50). Catalysed by S-adenosylmethionine decarboxylase: PTSG_07316.
(4) S-Adenosylmethioninamine + Putrescine => Spermidine. S-Adenosylmethioninamine + Putrescine <=> 5'-Methylthioadenosine + Spermidine (R01920, EC 2.5.1.16). Catalysed by spermidine synthase: PTSG_05154.

[Further reactions]
* N4-Acetylaminobutanal => 4-Acetamidobutanoate. N4-Acetylaminobutanal + NAD+ + H2O <=> 4-Acetamidobutanoate + NADH + H+ (R05050, EC 1.2.1.3). Catalysed by aldehyde dehydrogenase (NAD+): PTSG_05426, PTSG_11163; aldehyde dehydrogenase family 7 member A1: PTSG_07579.
* L-Glutamate 5-semialdehyde => L-Glutamate. L-Glutamate 5-semialdehyde + NADP+ + H2O <=> L-Glutamate + NADPH + H+ (R13148, EC 1.2.1.88). Catalysed by 1-pyrroline-5-carboxylate dehydrogenase: PTSG_10155.
* L-Arginine => L-Arginine phosphate. ATP + L-Arginine <=> ADP + L-Arginine phosphate (R00554, EC 2.7.3.3). Catalysed by arginine kinase: PTSG_12406.
* 4-Aminobutanoate => Homocarnosine. Homocarnosine + H2O <=> 4-Aminobutanoate + L-Histidine (R01992, EC 3.4.13.18). Catalysed by cytosolic nonspecific dipeptidase: PTSG_10206.
* 4-Aminobutyraldehyde => 4-Aminobutanoate. 4-Aminobutyraldehyde + NADP+ + H2O <=> 4-Aminobutanoate + NADPH + H+ (R01986, EC 1.2.1.3). Catalysed by aldehyde dehydrogenase (NAD+): PTSG_05426, PTSG_11163; aldehyde dehydrogenase family 7 member A1: PTSG_07579.
* 4-Aminobutyraldehyde => 4-Aminobutanoate. 4-Aminobutyraldehyde + NAD+ + H2O <=> 4-Aminobutanoate + NADH + H+ (R02549, EC 1.2.1.3). Catalysed by aldehyde dehydrogenase (NAD+): PTSG_05426, PTSG_11163; aldehyde dehydrogenase family 7 member A1: PTSG_07579.
* S-Adenosylmethioninamine + Spermidine => Spermine. S-Adenosylmethioninamine + Spermidine <=> 5'-Methylthioadenosine + Spermine (R02869, EC 2.5.1.22). Catalysed by spermine synthase: PTSG_11290.
* L-Glutamate 5-semialdehyde => L-Glutamate. L-Glutamate 5-semialdehyde + NAD+ + H2O <=> L-Glutamate + NADH + H+ (R00245, EC 1.2.1.88). Catalysed by 1-pyrroline-5-carboxylate dehydrogenase: PTSG_10155.
* (S)-1-Pyrroline-5-carboxylate => L-Glutamate. (S)-1-Pyrroline-5-carboxylate + NAD+ + 2 H2O <=> L-Glutamate + NADH + H+ (R00707, EC 1.2.1.88). Catalysed by 1-pyrroline-5-carboxylate dehydrogenase: PTSG_10155.
* L-Proline => Hydroxyproline. L-Proline + 2-Oxoglutarate + Oxygen <=> Hydroxyproline + Succinate + CO2 (R01252, EC 1.14.11.2). Catalysed by prolyl 4-hydroxylase: PTSG_02340, PTSG_10986.
* L-1-Pyrroline-3-hydroxy-5-carboxylate => Hydroxyproline. Hydroxyproline + NAD+ <=> L-1-Pyrroline-3-hydroxy-5-carboxylate + NADH + H+ (R03291, EC 1.5.1.2). Catalysed by pyrroline-5-carboxylate reductase: PTSG_06218, PTSG_06546, PTSG_11901.
* L-1-Pyrroline-3-hydroxy-5-carboxylate => Hydroxyproline. Hydroxyproline + NADP+ <=> L-1-Pyrroline-3-hydroxy-5-carboxylate + NADPH + H+ (R03293, EC 1.5.1.2). Catalysed by pyrroline-5-carboxylate reductase: PTSG_06218, PTSG_06546, PTSG_11901.
* L-4-Hydroxyglutamate semialdehyde => L-erythro-4-Hydroxyglutamate. L-erythro-4-Hydroxyglutamate + NADH + H+ <=> L-4-Hydroxyglutamate semialdehyde + NAD+ + H2O (R05051, EC 1.2.1.88). Catalysed by 1-pyrroline-5-carboxylate dehydrogenase: PTSG_10155.
* L-erythro-4-Hydroxyglutamate => (4R)-4-Hydroxy-2-oxoglutarate. L-erythro-4-Hydroxyglutamate + 2-Oxoglutarate <=> (4R)-4-Hydroxy-2-oxoglutarate + L-Glutamate (R05052, EC 2.6.1.1). Catalysed by aspartate aminotransferase, cytoplasmic: PTSG_09570; aspartate aminotransferase, mitochondrial: PTSG_07009.
* L-1-Pyrroline-3-hydroxy-5-carboxylate => L-erythro-4-Hydroxyglutamate. L-1-Pyrroline-3-hydroxy-5-carboxylate + NAD+ + 2 H2O <=> L-erythro-4-Hydroxyglutamate + NADH + H+ (R04444, EC 1.2.1.88). Catalysed by 1-pyrroline-5-carboxylate dehydrogenase: PTSG_10155.
* L-1-Pyrroline-3-hydroxy-5-carboxylate => L-erythro-4-Hydroxyglutamate. L-1-Pyrroline-3-hydroxy-5-carboxylate + NADP+ + 2 H2O <=> L-erythro-4-Hydroxyglutamate + NADPH + H+ (R04445, EC 1.2.1.88). Catalysed by 1-pyrroline-5-carboxylate dehydrogenase: PTSG_10155.
* Peptide => L-Proline. Peptide + H2O <=> L-Proline + Peptide (R00135, EC 3.4.11.5). Catalysed by proline iminopeptidase: PTSG_12122.

[Modules complete in this genome]
* Polyamine biosynthesis, arginine => ornithine => putrescine (M00134)
* Proline biosynthesis, glutamate => proline (M00015)
* Proline degradation, proline => glutamate (M00970)
* Proline metabolism (M00972)
